Organism: Johnevansia muelleri (SeqCode). Proteins placed by automatic annotation (unreviewed entries).

Other members. Genes: folC (CEM_183, A0A078KHR0)

Pathway: tetrahydrofolate biosynthesis (cofactor biosynthesis) in Johnevansia muelleri (SeqCode).
